Protein biosynthesis > organelle machinery > mitochondrial ribosome > large ribosomal subunit proteome > component mtRPL14
Solanum lycopersicum, MapMan bin assignment (PLAZA 5.0)

Identifier: 17.7.1.1.13
Parent bin: Protein biosynthesis > organelle machinery > mitochondrial ribosome > large ribosomal subunit proteome

Genes assigned to this bin (1):
- Solyc03g119380.3
